One subsystem of EMBL GEMs Nocardioides insulae DSM 17944, a genome-scale metabolic model of Nocardioides insulae DSM 17944: 8 reactions and 9 genes.
The model file names no subsystems; reactions are grouped by the subsystem or pathway that their identifiers have in BiGG, VMH, KEGG or MetaCyc, so a group may be only a fragment of its pathway.

1. 4 hydroxybenzoate NADPHoxygen oxidoreductase  3 hydroxylating, EC 1.14.13.33
   4-Hydroxybenzoate + H+ + NADPH + O2 -> H2O + NADP+ + 3,4-Dihydroxybenzoate  (cytosol)
   Genes: WP_028661270.1

2. Protocatechuate 3 4 dioxygenase, EC 1.13.11.3
   O2 + 3,4-Dihydroxybenzoate -> 2 H+ + Cis,cis-Butadiene-1,2,4-tricarboxylate  (cytosol)
   Genes: WP_028661273.1 and WP_028661274.1

3. MUCCY kt, EC 5.5.1.2
   H+ + Cis,cis-Butadiene-1,2,4-tricarboxylate -> 4-Carboxymuconolactone  (cytosol)
   Genes: WP_051218539.1

4. 4CMLCL kt, EC 4.1.1.44
   H+ + 4-Carboxymuconolactone -> CO2 + 5-Oxo-4,5-dihydrofuran-2-acetate  (cytosol)
   Genes: WP_084653699.1

5. 3-oxoadipate enol-lactone hydrolase, EC 3.1.1.24
   H2O + 5-Oxo-4,5-dihydrofuran-2-acetate -> H+ + 3-Oxoadipate  (cytosol)
   Genes: WP_028659362.1

6. 3-oxoadipate CoA-transferase, EC 2.8.3.6
   Succinyl-CoA + 3-Oxoadipate -> 3-Oxoadipyl-CoA + Succinate  (cytosol)

7. Dehydroshikimate dehydratase, EC 4.2.1.118
   3-Dehydroshikimate -> H2O + 3,4-Dihydroxybenzoate  (cytosol)
   Genes: WP_036555980.1

8. Vanillateoxygen oxidoreductase  demethylating, EC 1.14.13.82
   H+ + NADH + O2 + Vanillate -> Formaldehyde + H2O + NAD+ + 3,4-Dihydroxybenzoate  (cytosol)
   Genes: WP_084652860.1 and WP_084653003.1

Subsystem: Aromatic Compounds Degradation, B Ketoadipate pathway